9601 (GEMsforTrophicLevels): Carnitine shuttle (mitochondrial)
Organism: Pongo abelii
112 reactions and 8 genes.

1. HMR_0161, EC 2.3.1.7
   CoA + O-butanoylcarnitine <=> butyryl-CoA + L-carnitine  (mitochondria)
   Genes: CPT2 or CRAT
   Evidence: PMID 12133002, 4475632, 5810070

2. HMR_0160
   L-carnitine [cytosol] + O-butanoylcarnitine [mitochondria] <=> L-carnitine [mitochondria] + O-butanoylcarnitine [cytosol]
   Genes: SLC25A20
   Evidence: PMID 14598172, 18406340, 6361812, 8132483, 1735445, 1988962, 2351134, 2355017, 7892212

3. HMR_0162
   L-carnitine [mitochondria] + L-octanoylcarnitine [cytosol] <=> L-carnitine [cytosol] + L-octanoylcarnitine [mitochondria]
   Genes: SLC25A20
   Evidence: PMID 14598172, 18406340, 6361812, 8132483, 1735445, 1988962, 2351134, 2355017, 7892212

4. HMR_2596
   L-carnitine [cytosol] + O-propanoylcarnitine [mitochondria] <=> L-carnitine [mitochondria] + O-propanoylcarnitine [cytosol]
   Genes: ENSPPYG00000006140 or SLC25A20
   Evidence: PMID 14598172, 18406340, 6361812, 8132483, 1735445, 1988962, 2351134, 2355017, 7892212

5. HMR_0163, EC 2.3.1.137
   CoA + L-octanoylcarnitine <=> L-carnitine + octanoyl-CoA  (mitochondria)
   Genes: CROT
   Evidence: PMID 1735445, 1988962, 2355017, 6361812, 7892212

6. HMR_2592
   L-carnitine [mitochondria] + O-acetylcarnitine [cytosol] => L-carnitine [cytosol] + O-acetylcarnitine [mitochondria]
   Genes: ENSPPYG00000006140 or SLC25A20
   Evidence: PMID 14598172, 18406340, 6361812, 8132483, 1735445, 1988962, 2351134, 2355017, 7892212

7. HMR 2603 (HMR_2603)
   dodecanoylcarnitine [mitochondria] + L-carnitine [cytosol] <=> dodecanoylcarnitine [cytosol] + L-carnitine [mitochondria]
   Genes: SLC22A9 or ENSPPYG00000006140 or SLC25A20 or SLC22A4 or SLC22A1

8. HMR_2593, EC 2.3.1.7
   CoA + O-acetylcarnitine <=> acetyl-CoA + L-carnitine  (mitochondria)
   Genes: CPT2 or CRAT
   Evidence: PMID 14598172, 2351134, 6361812, 8132483

9. HMR_2598, EC 2.3.1.7
   CoA + O-propanoylcarnitine <=> L-carnitine + propanoyl-CoA  (mitochondria)
   Genes: CPT2 or CRAT
   Evidence: PMID 12133002, 4475632, 5810070

10. HMR_2600
   L-carnitine [mitochondria] + malonyl-carnitin [cytosol] => L-carnitine [cytosol] + malonyl-carnitin [mitochondria]
   Genes: SLC22A9 or ENSPPYG00000006140 or SLC25A20 or SLC22A4 or SLC22A1
   Evidence: PMID 14598172, 18406340, 6361812, 8132483, 1735445, 1988962, 2351134, 2355017, 7892212

11. HMR_2606
   L-carnitine [cytosol] + tridecanoylcarnitine [mitochondria] <=> L-carnitine [mitochondria] + tridecanoylcarnitine [cytosol]
   Genes: SLC22A9 or ENSPPYG00000006140 or SLC25A20 or SLC22A4 or SLC22A1

12. HMR_2601, EC 2.3.1.7
   CoA + malonyl-carnitin <=> L-carnitine + malonyl-CoA  (mitochondria)
   Genes: CPT2 or CRAT
   Evidence: PMID 1735445, 1988962, 2355017, 6361812, 7892212

13. Carnitine O-Acetyltransferase (HMR_2604), EC 2.3.1.7
   CoA + dodecanoylcarnitine <=> lauroyl-CoA + L-carnitine  (mitochondria)
   Genes: CPT2 or CRAT

14. HMR_2607, EC 2.3.1.7
   CoA + tridecanoylcarnitine <=> L-carnitine + tridecanoyl-CoA  (mitochondria)
   Genes: CPT2 or CRAT

15. HMR 2609 (HMR_2609)
   L-carnitine [cytosol] + tetradecanoylcarnitine [mitochondria] <=> L-carnitine [mitochondria] + tetradecanoylcarnitine [cytosol]
   Genes: SLC22A9 or ENSPPYG00000006140 or SLC25A20 or SLC22A4 or SLC22A1

16. Carnitine O-Acetyltransferase (HMR_2610), EC 2.3.1.7
   CoA + tetradecanoylcarnitine <=> L-carnitine + myristoyl-CoA  (mitochondria)
   Genes: CPT2 or CRAT

17. HMR_2612
   L-carnitine [cytosol] + tetradecenoylcarnitine(5) [mitochondria] <=> L-carnitine [mitochondria] + tetradecenoylcarnitine(5) [cytosol]
   Genes: SLC22A9 or ENSPPYG00000006140 or SLC25A20 or SLC22A4 or SLC22A1

18. Carnitine O-Acetyltransferase (HMR_2613), EC 2.3.1.7
   (9E)-tetradecenoyl-CoA + L-carnitine <=> CoA + tetradecenoylcarnitine(5)  (mitochondria)
   Genes: CPT2 or CRAT

19. HMR_2616
   L-carnitine [cytosol] + tetradecenoylcarnitine(7) [mitochondria] <=> L-carnitine [mitochondria] + tetradecenoylcarnitine(7) [cytosol]
   Genes: SLC22A9 or ENSPPYG00000006140 or SLC25A20 or SLC22A4 or SLC22A1

20. HMR_2618, EC 2.3.1.7
   (7Z)-tetradecenoyl-CoA + L-carnitine <=> CoA + tetradecenoylcarnitine(7)  (mitochondria)
   Genes: CPT2 or CRAT

21. HMR 2621 (HMR_2621)
   L-carnitine [cytosol] + tetradecenoylcarnitine(9) [mitochondria] <=> L-carnitine [mitochondria] + tetradecenoylcarnitine(9) [cytosol]
   Genes: SLC22A9 or ENSPPYG00000006140 or SLC25A20 or SLC22A4 or SLC22A1

22. Carnitine O-Acetyltransferase (HMR_2622), EC 2.3.1.7
   5-tetradecenoyl-CoA + L-carnitine <=> CoA + tetradecenoylcarnitine(9)  (mitochondria)
   Genes: CPT2 or CRAT

23. HMR 2624 (HMR_2624)
   L-carnitine [cytosol] + pentadecanoylcarnitine [mitochondria] <=> L-carnitine [mitochondria] + pentadecanoylcarnitine [cytosol]
   Genes: SLC22A9 or ENSPPYG00000006140 or SLC25A20 or SLC22A4 or SLC22A1

24. HMR_2625, EC 2.3.1.7
   CoA + pentadecanoylcarnitine <=> L-carnitine + pentadecanoyl-CoA  (mitochondria)
   Genes: CPT2 or CRAT

25. HMR_2629
   L-carnitine [cytosol] + L-palmitoylcarnitine [mitochondria] <=> L-carnitine [mitochondria] + L-palmitoylcarnitine [cytosol]
   Genes: SLC22A9 or ENSPPYG00000006140 or SLC25A20 or SLC22A4 or SLC22A1
   Evidence: PMID 14598172, 18406340, 6361812, 8132483, 1735445, 1988962, 2351134, 2355017, 7892212, 9399886

26. HMR_2630, EC 2.3.1.7
   CoA + L-palmitoylcarnitine <=> L-carnitine + palmitoyl-CoA  (mitochondria)
   Genes: CPT2 or CRAT
   Evidence: PMID 1735445, 1988962, 2355017, 6361812, 7892212, 7711730

27. HMR 2634 (HMR_2634)
   hexadecenoylcarnitine(9) [mitochondria] + L-carnitine [cytosol] <=> hexadecenoylcarnitine(9) [cytosol] + L-carnitine [mitochondria]
   Genes: SLC22A9 or ENSPPYG00000006140 or SLC25A20 or SLC22A4 or SLC22A1

28. Carnitine O-Acetyltransferase (HMR_2635), EC 2.3.1.7
   7-hexadecenoyl-CoA + L-carnitine <=> CoA + hexadecenoylcarnitine(9)  (mitochondria)
   Genes: CPT2 or CRAT

29. HMR_2638
   L-carnitine [cytosol] + palmitoleoyl-carnitine [mitochondria] <=> L-carnitine [mitochondria] + palmitoleoyl-carnitine [cytosol]
   Genes: SLC22A9 or ENSPPYG00000006140 or SLC25A20 or SLC22A4 or SLC22A1
   Evidence: PMID 14598172, 18406340, 6361812, 8132483, 1735445, 1988962, 2351134, 2355017, 7892212

30. HMR_2640, EC 2.3.1.7
   CoA + palmitoleoyl-carnitine <=> L-carnitine + palmitoleoyl-CoA  (mitochondria)
   Genes: CPT2 or CRAT
   Evidence: PMID 1735445, 1988962, 2355017, 6361812, 7892212

31. HMR 2644 (HMR_2644)
   heptadecanoylcarnitine [mitochondria] + L-carnitine [cytosol] <=> heptadecanoylcarnitine [cytosol] + L-carnitine [mitochondria]
   Genes: SLC22A9 or ENSPPYG00000006140 or SLC25A20 or SLC22A4 or SLC22A1

32. HMR_2646, EC 2.3.1.7
   CoA + heptadecanoylcarnitine <=> heptadecanoyl-CoA + L-carnitine  (mitochondria)
   Genes: CPT2 or CRAT

33. HMR 2649 (HMR_2649)
   heptadecenoylcarnitine(7) [mitochondria] + L-carnitine [cytosol] <=> heptadecenoylcarnitine(7) [cytosol] + L-carnitine [mitochondria]
   Genes: SLC22A9 or ENSPPYG00000006140 or SLC25A20 or SLC22A4 or SLC22A1

34. Carnitine O-Acetyltransferase (HMR_2650), EC 2.3.1.7
   (10Z)-heptadecenoyl-CoA + L-carnitine <=> CoA + heptadecenoylcarnitine(7)  (mitochondria)
   Genes: CPT2 or CRAT

35. HMR 2652 (HMR_2652)
   heptadecenoylcarnitine(8) [mitochondria] + L-carnitine [cytosol] <=> heptadecenoylcarnitine(8) [cytosol] + L-carnitine [mitochondria]
   Genes: SLC22A9 or ENSPPYG00000006140 or SLC25A20 or SLC22A4 or SLC22A1

36. Carnitine O-Acetyltransferase (HMR_2653), EC 2.3.1.7
   9-heptadecenoyl-CoA + L-carnitine <=> CoA + heptadecenoylcarnitine(8)  (mitochondria)
   Genes: CPT2 or CRAT

37. HMR_2655
   L-carnitine [cytosol] + stearoylcarnitine [mitochondria] <=> L-carnitine [mitochondria] + stearoylcarnitine [cytosol]
   Genes: SLC22A9 or ENSPPYG00000006140 or SLC25A20 or SLC22A4 or SLC22A1

38. HMR_2656, EC 2.3.1.7
   CoA + stearoylcarnitine <=> L-carnitine + stearoyl-CoA  (mitochondria)
   Genes: CPT2 or CRAT

39. HMR_2658
   L-carnitine [cytosol] + octadecenoylcarnitine(5) [mitochondria] <=> L-carnitine [mitochondria] + octadecenoylcarnitine(5) [cytosol]
   Genes: SLC22A9 or ENSPPYG00000006140 or SLC25A20 or SLC22A4 or SLC22A1

40. Carnitine O-Acetyltransferase (HMR_2659), EC 2.3.1.7
   (13Z)-octadecenoyl-CoA + L-carnitine <=> CoA + octadecenoylcarnitine(5)  (mitochondria)
   Genes: CPT2 or CRAT

41. HMR 2661 (HMR_2661)
   L-carnitine [cytosol] + octadecenoylcarnitine(7) [mitochondria] <=> L-carnitine [mitochondria] + octadecenoylcarnitine(7) [cytosol]
   Genes: SLC22A9 or ENSPPYG00000006140 or SLC25A20 or SLC22A4 or SLC22A1

42. HMR_2662, EC 2.3.1.7
   CoA + octadecenoylcarnitine(7) <=> cis-vaccenoyl-CoA + L-carnitine  (mitochondria)
   Genes: CPT2 or CRAT

43. HMR_2664
   L-carnitine [cytosol] + L-oleoylcarnitine [mitochondria] <=> L-carnitine [mitochondria] + L-oleoylcarnitine [cytosol]
   Genes: SLC22A9 or ENSPPYG00000006140 or SLC25A20 or SLC22A4 or SLC22A1
   Evidence: PMID 14598172, 18406340, 6361812, 8132483, 1735445, 1988962, 2351134, 2355017, 7892212

44. HMR_2665, EC 2.3.1.7
   CoA + L-oleoylcarnitine <=> L-carnitine + oleoyl-CoA  (mitochondria)
   Genes: CPT2 or CRAT
   Evidence: PMID 1735445, 1988962, 2355017, 6361812, 7892212

45. HMR 2667 (HMR_2667)
   (9E)-octadecenoylcarnitine [cytosol] + L-carnitine [mitochondria] <=> (9E)-octadecenoylcarnitine [mitochondria] + L-carnitine [cytosol]
   Genes: SLC22A9 or ENSPPYG00000006140 or SLC25A20 or SLC22A4 or SLC22A1

46. Carnitine O-Acetyltransferase (HMR_2668), EC 2.3.1.7
   (9E)-octadecenoyl-CoA + L-carnitine <=> (9E)-octadecenoylcarnitine + CoA  (mitochondria)
   Genes: CPT2 or CRAT

47. HMR 2670 (HMR_2670)
   L-carnitine [cytosol] + octadecenoylcarnitine(11) [mitochondria] <=> L-carnitine [mitochondria] + octadecenoylcarnitine(11) [cytosol]
   Genes: SLC22A9 or ENSPPYG00000006140 or SLC25A20 or SLC22A4 or SLC22A1

48. Carnitine O-Acetyltransferase (HMR_2671), EC 2.3.1.7
   (7Z)-octadecenoyl-CoA + L-carnitine <=> CoA + octadecenoylcarnitine(11)  (mitochondria)
   Genes: CPT2 or CRAT

49. HMR 2673 (HMR_2673)
   (6Z,9Z)-octadecadienoylcarnitine [cytosol] + L-carnitine [mitochondria] <=> (6Z,9Z)-octadecadienoylcarnitine [mitochondria] + L-carnitine [cytosol]
   Genes: SLC22A9 or ENSPPYG00000006140 or SLC25A20 or SLC22A4 or SLC22A1

50. HMR_2674, EC 2.3.1.7
   (6Z,9Z)-octadecadienoyl-CoA + L-carnitine <=> (6Z,9Z)-octadecadienoylcarnitine + CoA  (mitochondria)
   Genes: CPT2 or CRAT

51. HMR 2676 (HMR_2676)
   L-carnitine [cytosol] + nonadecanoylcarnitine [mitochondria] <=> L-carnitine [mitochondria] + nonadecanoylcarnitine [cytosol]
   Genes: SLC22A9 or ENSPPYG00000006140 or SLC25A20 or SLC22A4 or SLC22A1

52. Carnitine O-Acetyltransferase (HMR_2677), EC 2.3.1.7
   CoA + nonadecanoylcarnitine <=> L-carnitine + nonadecanoyl-CoA  (mitochondria)
   Genes: CPT2 or CRAT

53. HMR 2679 (HMR_2679)
   eicosanoylcarnitine [mitochondria] + L-carnitine [cytosol] <=> eicosanoylcarnitine [cytosol] + L-carnitine [mitochondria]
   Genes: SLC22A9 or ENSPPYG00000006140 or SLC25A20 or SLC22A4 or SLC22A1

54. HMR_2680, EC 2.3.1.7
   CoA + eicosanoylcarnitine <=> eicosanoyl-CoA + L-carnitine  (mitochondria)
   Genes: CPT2 or CRAT

55. HMR 2682 (HMR_2682)
   eicosenoylcarnitine(7) [mitochondria] + L-carnitine [cytosol] <=> eicosenoylcarnitine(7) [cytosol] + L-carnitine [mitochondria]
   Genes: SLC22A9 or ENSPPYG00000006140 or SLC25A20 or SLC22A4 or SLC22A1

56. Carnitine O-Acetyltransferase (HMR_2683), EC 2.3.1.7
   (13Z)-eicosenoyl-CoA + L-carnitine <=> CoA + eicosenoylcarnitine(7)  (mitochondria)
   Genes: CPT2 or CRAT

57. HMR 2685 (HMR_2685)
   eicosenoylcarnitine(9) [mitochondria] + L-carnitine [cytosol] <=> eicosenoylcarnitine(9) [cytosol] + L-carnitine [mitochondria]
   Genes: SLC22A9 or ENSPPYG00000006140 or SLC25A20 or SLC22A4 or SLC22A1

58. Carnitine O-Acetyltransferase (HMR_2686), EC 2.3.1.7
   (11Z)-eicosenoyl-CoA + L-carnitine <=> CoA + eicosenoylcarnitine(9)  (mitochondria)
   Genes: CPT2 or CRAT

59. HMR 2688 (HMR_2688)
   eicosenoylcarnitine(11) [mitochondria] + L-carnitine [cytosol] <=> eicosenoylcarnitine(11) [cytosol] + L-carnitine [mitochondria]
   Genes: SLC22A9 or ENSPPYG00000006140 or SLC25A20 or SLC22A4 or SLC22A1

60. Carnitine O-Acetyltransferase (HMR_2689), EC 2.3.1.7
   9-eicosenoyl-CoA + L-carnitine <=> CoA + eicosenoylcarnitine(11)  (mitochondria)
   Genes: CPT2 or CRAT

61. HMR 2691 (HMR_2691)
   (8Z,11Z)-eicosadienoylcarnitine [cytosol] + L-carnitine [mitochondria] <=> (8Z,11Z)-eicosadienoylcarnitine [mitochondria] + L-carnitine [cytosol]
   Genes: SLC22A9 or ENSPPYG00000006140 or SLC25A20 or SLC22A4 or SLC22A1

62. Carnitine O-Acetyltransferase (HMR_2692), EC 2.3.1.7
   (8Z,11Z)-eicosadienoyl-CoA + L-carnitine <=> (8Z,11Z)-eicosadienoylcarnitine + CoA  (mitochondria)
   Genes: CPT2 or CRAT

63. HMR 2695 (HMR_2695)
   (5Z,8Z,11Z)-eicosatrienoylcarnitine [cytosol] + L-carnitine [mitochondria] <=> (5Z,8Z,11Z)-eicosatrienoylcarnitine [mitochondria] + L-carnitine [cytosol]
   Genes: SLC22A9 or ENSPPYG00000006140 or SLC25A20 or SLC22A4 or SLC22A1

64. Carnitine O-Acetyltransferase (HMR_2697), EC 2.3.1.7
   (5Z,8Z,11Z)-eicosatrienoyl-CoA + L-carnitine <=> (5Z,8Z,11Z)-eicosatrienoylcarnitine + CoA  (mitochondria)
   Genes: CPT2 or CRAT

65. HMR 2700 (HMR_2700)
   heneicosanoylcarnitine [mitochondria] + L-carnitine [cytosol] <=> heneicosanoylcarnitine [cytosol] + L-carnitine [mitochondria]
   Genes: SLC22A9 or ENSPPYG00000006140 or SLC25A20 or SLC22A4 or SLC22A1

66. Carnitine O-Acetyltransferase (HMR_2701), EC 2.3.1.7
   CoA + heneicosanoylcarnitine <=> heneicosanoyl-CoA + L-carnitine  (mitochondria)
   Genes: CPT2 or CRAT

67. HMR 2703 (HMR_2703)
   docosanoylcarnitine [mitochondria] + L-carnitine [cytosol] <=> docosanoylcarnitine [cytosol] + L-carnitine [mitochondria]
   Genes: SLC22A9 or ENSPPYG00000006140 or SLC25A20 or SLC22A4 or SLC22A1

68. Carnitine O-Acetyltransferase (HMR_2704), EC 2.3.1.7
   CoA + docosanoylcarnitine <=> docosanoyl-CoA + L-carnitine  (mitochondria)
   Genes: CPT2 or CRAT

69. HMR 2706 (HMR_2706)
   docosenoylcarnitine [mitochondria] + L-carnitine [cytosol] <=> docosenoylcarnitine [cytosol] + L-carnitine [mitochondria]
   Genes: SLC22A9 or ENSPPYG00000006140 or SLC25A20 or SLC22A4 or SLC22A1

70. Carnitine O-Acetyltransferase (HMR_2707), EC 2.3.1.7
   (13Z)-docosenoyl-CoA + L-carnitine <=> CoA + docosenoylcarnitine  (mitochondria)
   Genes: CPT2 or CRAT

71. HMR 2709 (HMR_2709)
   docosenoylcarnitine(11) [mitochondria] + L-carnitine [cytosol] <=> docosenoylcarnitine(11) [cytosol] + L-carnitine [mitochondria]
   Genes: SLC22A9 or ENSPPYG00000006140 or SLC25A20 or SLC22A4 or SLC22A1

72. Carnitine O-Acetyltransferase (HMR_2710), EC 2.3.1.7
   (11Z)-docosenoyl-CoA + L-carnitine <=> CoA + docosenoylcarnitine(11)  (mitochondria)
   Genes: CPT2 or CRAT

73. HMR 2712 (HMR_2712)
   L-carnitine [cytosol] + octadecatrienoylcarnitine [mitochondria] <=> L-carnitine [mitochondria] + octadecatrienoylcarnitine [cytosol]
   Genes: SLC22A9 or ENSPPYG00000006140 or SLC25A20 or SLC22A4 or SLC22A1

74. Carnitine O-Acetyltransferase (HMR_2713), EC 2.3.1.7
   CoA + octadecatrienoylcarnitine <=> L-carnitine + linolenoyl-CoA  (mitochondria)
   Genes: CPT2 or CRAT

75. HMR 2715 (HMR_2715)
   (6Z,9Z,12Z,15Z)-octadecatetraenoylcarnitine [cytosol] + L-carnitine [mitochondria] <=> (6Z,9Z,12Z,15Z)-octadecatetraenoylcarnitine [mitochondria] + L-carnitine [cytosol]
   Genes: SLC22A9 or ENSPPYG00000006140 or SLC25A20 or SLC22A4 or SLC22A1

76. HMR_2716, EC 2.3.1.7
   (6Z,9Z,12Z,15Z)-octadecatetraenoyl-CoA + L-carnitine <=> (6Z,9Z,12Z,15Z)-octadecatetraenoylcarnitine + CoA  (mitochondria)
   Genes: CPT2 or CRAT

77. HMR 2718 (HMR_2718)
   (8Z,11Z,14Z,17Z)-eicosatetraenoylcarnitine [cytosol] + L-carnitine [mitochondria] <=> (8Z,11Z,14Z,17Z)-eicosatetraenoylcarnitine [mitochondria] + L-carnitine [cytosol]
   Genes: SLC22A9 or ENSPPYG00000006140 or SLC25A20 or SLC22A4 or SLC22A1

78. HMR_2719, EC 2.3.1.7
   (8Z,11Z,14Z,17Z)-eicosatetraenoyl-CoA + L-carnitine <=> (8Z,11Z,14Z,17Z)-eicosatetraenoylcarnitine + CoA  (mitochondria)
   Genes: CPT2 or CRAT

79. HMR 2722 (HMR_2722)
   (5Z,8Z,11Z,14Z,17Z)-eicosapentaenoylcarnitine [cytosol] + L-carnitine [mitochondria] <=> (5Z,8Z,11Z,14Z,17Z)-eicosapentaenoylcarnitine [mitochondria] + L-carnitine [cytosol]
   Genes: SLC22A9 or ENSPPYG00000006140 or SLC25A20 or SLC22A4 or SLC22A1

80. HMR_2724, EC 2.3.1.7
   (5Z,8Z,11Z,14Z,17Z)-eicosapentaenoyl-CoA + L-carnitine <=> (5Z,8Z,11Z,14Z,17Z)-eicosapentaenoylcarnitine + CoA  (mitochondria)
   Genes: CPT2 or CRAT

81. HMR 2727 (HMR_2727)
   (7Z,10Z,13Z,16Z,19Z)-docosapentaenoylcarnitine [cytosol] + L-carnitine [mitochondria] <=> (7Z,10Z,13Z,16Z,19Z)-docosapentaenoylcarnitine [mitochondria] + L-carnitine [cytosol]
   Genes: SLC22A9 or ENSPPYG00000006140 or SLC25A20 or SLC22A4 or SLC22A1

82. HMR_2729, EC 2.3.1.7
   (7Z,10Z,13Z,16Z,19Z)-docosapentaenoyl-CoA + L-carnitine <=> (7Z,10Z,13Z,16Z,19Z)-docosapentaenoylcarnitine + CoA  (mitochondria)
   Genes: CPT2 or CRAT

83. HMR 2731 (HMR_2731)
   docosahexaenoylcarnitine [mitochondria] + L-carnitine [cytosol] <=> docosahexaenoylcarnitine [cytosol] + L-carnitine [mitochondria]
   Genes: SLC22A9 or ENSPPYG00000006140 or SLC25A20 or SLC22A4 or SLC22A1

84. HMR_2732, EC 2.3.1.7
   (4Z,7Z,10Z,13Z,16Z,19Z)-docosahexaenoyl-CoA + L-carnitine <=> CoA + docosahexaenoylcarnitine  (mitochondria)
   Genes: CPT2 or CRAT

85. HMR 2734 (HMR_2734)
   (11Z,14Z,17Z)-eicosatrienoylcarnitine [cytosol] + L-carnitine [mitochondria] <=> (11Z,14Z,17Z)-eicosatrienoylcarnitine [mitochondria] + L-carnitine [cytosol]
   Genes: SLC22A9 or ENSPPYG00000006140 or SLC25A20 or SLC22A4 or SLC22A1

86. Carnitine O-Acetyltransferase (HMR_2735), EC 2.3.1.7
   (11Z,14Z,17Z)-eicosatrienoyl-CoA + L-carnitine <=> (11Z,14Z,17Z)-eicosatrienoylcarnitine + CoA  (mitochondria)
   Genes: CPT2 or CRAT

87. HMR 2737 (HMR_2737)
   13,16,19-docosatrienoylcarnitine [cytosol] + L-carnitine [mitochondria] <=> 13,16,19-docosatrienoylcarnitine [mitochondria] + L-carnitine [cytosol]
   Genes: SLC22A9 or ENSPPYG00000006140 or SLC25A20 or SLC22A4 or SLC22A1

88. Carnitine O-Acetyltransferase (HMR_2738), EC 2.3.1.7
   13,16,19-docosatrienoyl-CoA + L-carnitine <=> 13,16,19-docosatrienoylcarnitine + CoA  (mitochondria)
   Genes: CPT2 or CRAT

89. HMR 2740 (HMR_2740)
   10,13,16,19-docosatetraenoylcarnitine [cytosol] + L-carnitine [mitochondria] <=> 10,13,16,19-docosatetraenoylcarnitine [mitochondria] + L-carnitine [cytosol]
   Genes: SLC22A9 or ENSPPYG00000006140 or SLC25A20 or SLC22A4 or SLC22A1

90. Carnitine O-Acetyltransferase (HMR_2741), EC 2.3.1.7
   10,13,16,19-docosatetraenoyl-CoA + L-carnitine <=> 10,13,16,19-docosatetraenoylcarnitine + CoA  (mitochondria)
   Genes: CPT2 or CRAT

91. HMR_2744
   L-carnitine [cytosol] + linoleic-carnitine [mitochondria] <=> L-carnitine [mitochondria] + linoleic-carnitine [cytosol]
   Genes: SLC22A9 or ENSPPYG00000006140 or SLC25A20 or SLC22A4 or SLC22A1

92. HMR_2748
   gamma-linolenoylcarnitine [mitochondria] + L-carnitine [cytosol] <=> gamma-linolenoylcarnitine [cytosol] + L-carnitine [mitochondria]
   Genes: SLC22A9 or ENSPPYG00000006140 or SLC25A20 or SLC22A4 or SLC22A1

93. HMR_2750, EC 2.3.1.7
   CoA + gamma-linolenoylcarnitine <=> gamma-linolenoyl-CoA + L-carnitine  (mitochondria)
   Genes: CPT2 or CRAT

94. HMR 2753 (HMR_2753)
   eicosatrienoylcarnitine [mitochondria] + L-carnitine [cytosol] <=> eicosatrienoylcarnitine [cytosol] + L-carnitine [mitochondria]
   Genes: SLC22A9 or ENSPPYG00000006140 or SLC25A20 or SLC22A4 or SLC22A1

95. HMR_2754, EC 2.3.1.7
   CoA + eicosatrienoylcarnitine <=> dihomo-gamma-linolenoyl-CoA + L-carnitine  (mitochondria)
   Genes: CPT2 or CRAT

96. HMR 2757 (HMR_2757)
   arachidonyl-carnitine [mitochondria] + L-carnitine [cytosol] <=> arachidonyl-carnitine [cytosol] + L-carnitine [mitochondria]
   Genes: SLC22A9 or ENSPPYG00000006140 or SLC25A20 or SLC22A4 or SLC22A1

97. HMR_2758, EC 2.3.1.7
   arachidonyl-carnitine + CoA <=> arachidonyl-CoA + L-carnitine  (mitochondria)
   Genes: CPT2 or CRAT

98. HMR 2760 (HMR_2760)
   L-carnitine [cytosol] + ocosatetraenoylcarnitine [mitochondria] <=> L-carnitine [mitochondria] + ocosatetraenoylcarnitine [cytosol]
   Genes: SLC22A9 or ENSPPYG00000006140 or SLC25A20 or SLC22A4 or SLC22A1

99. HMR_2761, EC 2.3.1.7
   (7Z,10Z,13Z,16Z)-docosatetraenoyl-CoA + L-carnitine <=> CoA + ocosatetraenoylcarnitine  (mitochondria)
   Genes: CPT2 or CRAT

100. HMR 2764 (HMR_2764)
   (4Z,7Z,10Z,13Z,16Z)-docosapentaenoylcarnitine [cytosol] + L-carnitine [mitochondria] <=> (4Z,7Z,10Z,13Z,16Z)-docosapentaenoylcarnitine [mitochondria] + L-carnitine [cytosol]
   Genes: SLC22A9 or ENSPPYG00000006140 or SLC25A20 or SLC22A4 or SLC22A1

101. HMR_2766, EC 2.3.1.7
   (4Z,7Z,10Z,13Z,16Z)-docosapentaenoyl-CoA + L-carnitine <=> (4Z,7Z,10Z,13Z,16Z)-docosapentaenoylcarnitine + CoA  (mitochondria)
   Genes: CPT2 or CRAT

102. HMR 2769 (HMR_2769)
   eicosadienoylcarnitine [mitochondria] + L-carnitine [cytosol] <=> eicosadienoylcarnitine [cytosol] + L-carnitine [mitochondria]
   Genes: SLC22A9 or ENSPPYG00000006140 or SLC25A20 or SLC22A4 or SLC22A1

103. Carnitine O-Acetyltransferase (HMR_2770), EC 2.3.1.7
   (11Z,14Z)-eicosadienoyl-CoA + L-carnitine <=> CoA + eicosadienoylcarnitine  (mitochondria)
   Genes: CPT2 or CRAT

104. HMR 2772 (HMR_2772)
   (13Z,16Z)-docosadienoylcarnitine [cytosol] + L-carnitine [mitochondria] <=> (13Z,16Z)-docosadienoylcarnitine [mitochondria] + L-carnitine [cytosol]
   Genes: SLC22A9 or ENSPPYG00000006140 or SLC25A20 or SLC22A4 or SLC22A1

105. Carnitine O-Acetyltransferase (HMR_2773), EC 2.3.1.7
   (13Z,16Z)-docosadienoyl-CoA + L-carnitine <=> (13Z,16Z)-docosadienoylcarnitine + CoA + H+  (mitochondria)
   Genes: CPT2 or CRAT

106. HMR 2775 (HMR_2775)
   10,13,16-docosatrienoylcarnitine [cytosol] + L-carnitine [mitochondria] <=> 10,13,16-docosatrienoylcarnitine [mitochondria] + L-carnitine [cytosol]
   Genes: SLC22A9 or ENSPPYG00000006140 or SLC25A20 or SLC22A4 or SLC22A1

107. Carnitine O-Acetyltransferase (HMR_2776), EC 2.3.1.7
   10,13,16-docosatrienoyl-CoA + L-carnitine <=> 10,13,16-docosatrienoylcarnitine + CoA  (mitochondria)
   Genes: CPT2 or CRAT

108. HMR 3520 (HMR_3520)
   4,8-dimethylnonanoylcarnitine [cytosol] + L-carnitine [mitochondria] <=> 4,8-dimethylnonanoylcarnitine [mitochondria] + L-carnitine [cytosol]

109. HMR_3519
   4(R),8-dimethyl-nonanoyl-CoA + L-carnitine <=> 4,8-dimethylnonanoylcarnitine + CoA  (mitochondria)

110. HMR 8418 (HMR_8418)
   2,6-dimethylheptanoyl-carnitine [cytosol] + L-carnitine [mitochondria] <=> 2,6-dimethylheptanoyl-carnitine [mitochondria] + L-carnitine [cytosol]

111. HMR_8417
   2(S),6-dimethyl-heptanoyl-CoA + L-carnitine <=> 2,6-dimethylheptanoyl-carnitine + CoA  (mitochondria)

112. HMR_2745, EC 2.3.1.7
   CoA + linoleic-carnitine => L-carnitine + linoleoyl-CoA  (mitochondria)
   Genes: CPT2 or CRAT